GDP-alpha-D-mannose biosynthesis in Chimaeribacter arupi

Class: Nucleotide-sugar biosynthesis. Proteins placed by automatic annotation (unreviewed entries).

Sub-pathway: GDP-alpha-D-mannose from alpha-D-mannose 1-phosphate (GTP route)
Step 1 of 1: mannose-1-phosphate guanylyltransferase (EC 2.7.7.13). Genes: CYR34_15945 (A0A2N5EK65)
  alpha-D-mannose 1-phosphate + GTP + H(+) = GDP-alpha-D-mannose + diphosphate [RHEA:15229]
